Methylamine degradation in Gluconobacter wancherniae NBRC 103581

Class: One-carbon metabolism. Proteins placed by automatic annotation (unreviewed entries).

Other members. Genes: GWA01_01170 (A0A511B3G6)
